Pertussis - Quatrionicoccus australiensis
KEGG pathway qau05133
Organism: Quatrionicoccus australiensis (Prokaryotes > Bacteria > Betaproteobacteria > Quatrionicoccus)
The steps and any description are KEGG's general ones. This genome's genes are matched to them by orthology.
Class: Human Diseases > Infectious disease: bacterial

Pertussis, also known as whooping cough, is an acute respiratory infectious disease caused by a bacteria called Bordetella Pertussis. The characteristic symptoms are paroxysmal cough, inspiratory wheezing and post-tussive vomiting. Following the inhalation of respiratory secretions from an infected individual, bacteria enter the upper respiratory tract and adhere to epithelial cells. Several adhesion factors have been implicated: the filamentous hemagglutinin (FHA), fimbriae, and pertactin (Prn). Pertussis toxin (Ptx) and adenylate cyclase toxin (ACT) have been identified so far as major protein toxins of B. pertussis. PTX is a hexameric AB5-type exotoxin. Catalytic A subunit catalyzes the ADP-ribosylation of the Gi subunits of the heterotrimeric G protein, then inhibits multiple downstream pathways. ACT is able to penetrate the cytoplasmic membrane of host cells and becomes activated through the cleavage and the binding of calmodulin (CaM). Activated ACT converts ATP to cyclic AMP and subverts cellular signaling pathways.

Interactions and regulation (reference wiring, genes placed by orthology)
KI612_12980 [fhaB]/KI612_17875 [fhaB]/KI612_17885 [fhaB] is linked to Glycolipid (relation type not given).

Genes
KI612_08080: HlyD family type I secretion periplasmic adaptor subunit [K11003]
KI612_12820: HlyD family type I secretion periplasmic adaptor subunit [K11003]
KI612_08230: peptidase domain-containing ABC transporter [K11004]
KI612_12815: type I secretion system permease/ATPase [K11004]
KI612_02310: TolC family protein [K12340]
KI612_13960: TolC family outer membrane protein [K12340]
KI612_14620: TolC family protein [K12340]
KI612_18610: TolC family outer membrane protein [K12340]
KI612_12980: hemagglutinin repeat-containing protein [K15125]
KI612_17875: DUF637 domain-containing protein [K15125]
KI612_17885: DUF637 domain-containing protein [K15125]
